MapMan bin: Protein modification > glycosylation > N-linked glycosylation > DPMS dolichol-phosphate-mannose synthase complex > membrane-anchor component DPMS2
Species: Cardamine hirsuta
Database: MapMan bin assignment (PLAZA 5.0)
Identifier: 18.1.1.2.2
Parent bin: Protein modification > glycosylation > N-linked glycosylation > DPMS dolichol-phosphate-mannose synthase complex

Genes assigned to this bin (1):
- CARHR067600
